Gut microbiome atlas model msp_0829: Fatty acid biosynthesis
Organism: Lachnoclostridium sp. UBA2905 (metagenomic species pangenome msp_0829)
37 reactions.
The model file names no subsystems; reactions are grouped by the subsystem or pathway that their identifiers have in BiGG, VMH, KEGG or MetaCyc, so a group may be only a fragment of its pathway.

- ATP + Acetyl-CoA + H2CO3 <-> ADP + Phosphate + H+ + Malonyl-CoA in the cytosol. Acetyl-CoA:carbon-dioxide ligase (ADP-forming) (EC 6.4.1.2), no gene assigned.
- Malonyl-CoA + ACP <-> CoA + Malonyl-acyl-carrierprotein- in the cytosol. malonyl-ACP:[acyl-carrier-protein] transferase (EC 2.3.1.0, 2.3.1.39, 2.3.1.85, 2.3.1.86), no gene assigned.
- H+ + Octanoyl-ACP + Malonyl-acyl-carrierprotein- -> CO2 + 3-oxodecanoyl-acp + ACP in the cytosol. Octanoyl-[acyl-carrier protein]:malonyl-[acyl-carrier-protein] (EC 2.3.1.41, 2.3.1.85, 2.3.1.86, 2.3.1.179, 2.3.1.180), no gene assigned.
- NADPH + H+ + 3-oxodecanoyl-acp -> NADP + (R)-3-Hydroxydecanoyl-[acyl-carrier protein] in the cytosol. (3R)-3-Hydroxydecanoyl-[acyl-carrier-protein]:NADP+ oxidoreductase (EC 1.1.1.100, 2.3.1.85, 2.3.1.86), no gene assigned.
- (R)-3-Hydroxydecanoyl-[acyl-carrier protein] <-> H2O + (2E)-Decenoyl-[acp] in the cytosol. (3R)-3-Hydroxybutanoyl-[acyl-carrier-protein] hydro-lyase (EC 2.3.1.85, 2.3.1.86, 4.2.1.58, 4.2.1.60, 4.2.1.61), no gene assigned.
- NADH + H+ + (2E)-Decenoyl-[acp] -> NAD + Decanoyl-ACP in the cytosol. Decanoyl-[acyl-carrier protein]:malonyl-CoA (EC 1.3.1.9, 2.3.1.86), no gene assigned.
- H+ + Decanoyl-ACP + Malonyl-acyl-carrierprotein- -> CO2 + 3-oxododecanoyl-acp + ACP in the cytosol. Decanoyl-[acyl-carrier protein]:malonyl-[acyl-carrier-protein] (EC 2.3.1.41, 2.3.1.85, 2.3.1.86, 2.3.1.179, 2.3.1.180), no gene assigned.
- NADPH + H+ + 3-oxododecanoyl-acp -> NADP + D-3-Hydroxydodecanoyl-[acp] in the cytosol. (3R)-3-Hydroxydodecanoyl-[acyl-carrier-protein]:NADP+ oxidoreductase (EC 1.1.1.100, 2.3.1.85, 2.3.1.86), no gene assigned.
- D-3-Hydroxydodecanoyl-[acp] <-> H2O + (2E)-Dodecenoyl-[acp] in the cytosol. (3R)-3-Hydroxybutanoyl-[acyl-carrier-protein] hydro-lyase (EC 2.3.1.85, 2.3.1.86, 4.2.1.58, 4.2.1.60, 4.2.1.61), no gene assigned.
- NADH + H+ + (2E)-Dodecenoyl-[acp] -> NAD + Dodecanoyl-ACP in the cytosol. Dodecanoyl-[acyl-carrier protein]:malonyl-CoA (EC 1.3.1.9, 2.3.1.86), no gene assigned.
- H+ + Dodecanoyl-ACP + Malonyl-acyl-carrierprotein- -> CO2 + 3-oxotetradecanoyl-acp + ACP in the cytosol. dodecanoyl-[acyl-carrier-protein]:malonyl-[acyl-carrier-protein] (EC 2.3.1.41, 2.3.1.85, 2.3.1.86, 2.3.1.179, 2.3.1.180), no gene assigned.
- NADPH + H+ + 3-oxotetradecanoyl-acp -> NADP + HMA in the cytosol. (3R)-3-Hydroxytetradecanoyl-[acyl-carrier-protein]:NADP+ (EC 1.1.1.100, 2.3.1.85, 2.3.1.86), no gene assigned.
- HMA <-> H2O + (2E)-Tetradecenoyl-[acp] in the cytosol. (3R)-3-Hydroxypalmitoyl-[acyl-carrier-protein] hydro-lyase (EC 2.3.1.85, 2.3.1.86, 4.2.1.61), no gene assigned.
- NADH + H+ + (2E)-Tetradecenoyl-[acp] -> NAD + Myristoyl-ACP in the cytosol. Tetradecanoyl-[acyl-carrier protein]:malonyl-CoA (EC 1.3.1.9, 2.3.1.86), no gene assigned.
- H+ + Myristoyl-ACP + Malonyl-acyl-carrierprotein- -> CO2 + 3-oxohexadecanoyl-acp + ACP in the cytosol. Tetradecanoyl-[acyl-carrier protein]:malonyl-[acyl-carrier-protein] (EC 2.3.1.41, 2.3.1.85, 2.3.1.86, 2.3.1.179, 2.3.1.180), no gene assigned.
- NADPH + H+ + 3-oxohexadecanoyl-acp -> NADP + R-3-hydroxypalmitoyl-acyl-carrierprotein- in the cytosol. (3R)-3-Hydroxypalmitoyl-[acyl-carrier-protein]:NADP+ oxidoreductase (EC 1.1.1.100, 2.3.1.85, 2.3.1.86), no gene assigned.
- R-3-hydroxypalmitoyl-acyl-carrierprotein- <-> H2O + (2E)-Hexadecenoyl-[acp] in the cytosol. (3R)-3-Hydroxypalmitoyl-[acyl-carrier-protein] hydro-lyase (EC 2.3.1.85, 2.3.1.86, 4.2.1.61), no gene assigned.
- NADH + H+ + (2E)-Hexadecenoyl-[acp] -> NAD + hexadecanoyl-acp in the cytosol. Hexadecanoyl-[acyl-carrier protein]:malonyl-CoA (EC 1.3.1.9, 2.3.1.86), no gene assigned.
- H2O + Dodecanoyl-ACP -> H+ + ddca + ACP in the cytosol. Dodecanoyl-[acyl-carrier-protein] hydrolase (EC 3.1.2.21, 3.1.2.14), no gene assigned.
- H2O + Decanoyl-ACP -> H+ + Decanoate + ACP in the cytosol. fatty-acyl-ACP hydrolase (EC 3.1.2.14, 3.1.2.-), no gene assigned.
- H+ + Butyryl-ACP + Malonyl-acyl-carrierprotein- -> CO2 + 3-Oxohexanoyl-[acp] + ACP in the cytosol. butyryl-[acyl-carrier protein]:malonyl-[acyl-carrier-protein] (EC 2.3.1.41, 2.3.1.85, 2.3.1.86, 2.3.1.179, 2.3.1.180), no gene assigned.
- NADPH + H+ + 3-Oxohexanoyl-[acp] -> NADP + D-3-Hydroxyhexanoyl-[acp] in the cytosol. (3R)-3-Hydroxyhexanoyl-[acyl-carrier-protein]:NADP+ oxidoreductase (EC 1.1.1.100, 2.3.1.85, 2.3.1.86), no gene assigned.
- D-3-Hydroxyhexanoyl-[acp] <-> H2O + (2E)-Hexenoyl-[acp] in the cytosol. (3R)-3-Hydroxybutanoyl-[acyl-carrier-protein] hydro-lyase (EC 2.3.1.85, 2.3.1.86, 4.2.1.58), no gene assigned.
- NADH + H+ + (2E)-Hexenoyl-[acp] -> NAD + Hexanoyl-ACP in the cytosol. Hexanoyl-[acyl-carrier protein]:malonyl-CoA (EC 1.3.1.9, 2.3.1.86), no gene assigned.
- H+ + Hexanoyl-ACP + Malonyl-acyl-carrierprotein- -> CO2 + 3-oxooctanoyl-acp + ACP in the cytosol. hexanoyl-[acyl-carrier protein]:malonyl-[acyl-carrier-protein] (EC 2.3.1.41, 2.3.1.85, 2.3.1.86, 2.3.1.179, 2.3.1.180), no gene assigned.
- NADPH + H+ + 3-oxooctanoyl-acp -> NADP + (R)-3-Hydroxyoctanoyl-[acyl-carrier protein] in the cytosol. (3R)-3-Hydroxyoctanoyl-[acyl-carrier-protein]:NADP+ oxidoreductase (EC 1.1.1.100, 2.3.1.85, 2.3.1.86), no gene assigned.
- (R)-3-Hydroxyoctanoyl-[acyl-carrier protein] <-> H2O + (2E)-Octenoyl-[acp] in the cytosol. (3R)-3-Hydroxybutanoyl-[acyl-carrier-protein] hydro-lyase (EC 2.3.1.85, 2.3.1.86, 4.2.1.58, 4.2.1.59, 4.2.1.61), no gene assigned.
- NADH + H+ + (2E)-Octenoyl-[acp] -> NAD + Octanoyl-ACP in the cytosol. Octanoyl-[acyl-carrier protein]:malonyl-CoA (EC 1.3.1.9, 2.3.1.86), no gene assigned.
- H2O + Octanoyl-ACP -> H+ + octanoate + ACP in the cytosol. fatty-acyl-ACP hydrolase (EC 3.1.2.14, 3.1.2.-), no gene assigned.
- H+ + Malonyl-acyl-carrierprotein- + Acetyl-ACP -> CO2 + Acetoacetyl-ACP + ACP in the cytosol. Acyl-[acyl-carrier-protein]:malonyl-[acyl-carrier-protein] (EC 2.3.1.41, 2.3.1.85, 2.3.1.86, 2.3.1.179, 2.3.1.180), no gene assigned.
- NADP + (R)-3-Hydroxybutanoyl-[acyl-carrier protein] <-> NADPH + H+ + Acetoacetyl-ACP in the cytosol. (3R)-3-Hydroxybutanoyl-[acyl-carrier protein]:NADP+ oxidoreductase (EC 1.1.1.100, 2.3.1.85, 2.3.1.86), no gene assigned.
- ATP + CoA + H+ + Palmitate -> PPi + AMP + Palmitoyl-CoA in the cytosol. Palmitate:CoA ligase (AMP-forming) (EC 6.2.1.3), no gene assigned.
- (R)-3-Hydroxybutanoyl-[acyl-carrier protein] <-> H2O + But-2-enoyl-[acyl-carrier protein] in the cytosol. (3R)-3-Hydroxybutanoyl-[acyl-carrier-protein] hydro-lyase (EC 4.2.1.58), no gene assigned.
- NADH + H+ + But-2-enoyl-[acyl-carrier protein] -> NAD + Butyryl-ACP in the cytosol. Butyryl-[acyl-carrier protein]:malonyl-CoA (EC 1.3.1.9, 2.3.1.86), no gene assigned.
- NADPH + H+ + 3-Oxostearoyl-[acp] -> NADP + 3-Hydroxystearoyl-[acp] in the cytosol. 3oxoacyl-acp reductase (c18:0) (EC 1.1.1.100), no gene assigned.
- H2O + (2E)-Octadecenoyl-[acp] -> 3-Hydroxystearoyl-[acp] in the cytosol. 3hydroxyacyl-acp dehydratase (c18:0) (EC 4.2.1.-), no gene assigned.
- NADH + H+ + (2E)-Octadecenoyl-[acp] -> NAD + Stearoyl-[acyl-carrier protein] in the cytosol. rxn07579 (EC 1.3.1.-), no gene assigned.